A KEGG organism pathway
Organism: Novilysobacter avium (Prokaryotes > Bacteria > other Gammaproteobacteria > Novilysobacter)
Genes are placed on KEGG's reference pathway by orthology. The organism may not use every step.

Genes:
- INQ42_06310: long-chain fatty acid--CoA ligase [K01897; EC 6.2.1.3]
- nudC (INQ42_01850): NAD(+) diphosphatase [K03426; EC 3.6.1.22]
- INQ42_12750: NADP-dependent isocitrate dehydrogenase [K00031; EC 1.1.1.42]
- INQ42_05330: hydroxymethylglutaryl-CoA lyase [K01640; EC 4.1.3.4]
- INQ42_01570: catalase [K03781; EC 1.11.1.6]
- INQ42_04755: catalase [K03781; EC 1.11.1.6]
- INQ42_11615: catalase family peroxidase [K03781; EC 1.11.1.6]
- INQ42_00420: superoxide dismutase family protein [K04565; EC 1.15.1.1]
- sodB (INQ42_04410): superoxide dismutase [Fe] [K04564; EC 1.15.1.1]

Name of this pathway: Peroxisome - Novilysobacter avium
KEGG pathway lavi04146
Class: Cellular Processes > Transport and catabolism

Peroxisomes are essential organelles that play a key role in redox signalling and lipid homeostasis. They contribute to many crucial metabolic processes such as fatty acid oxidation, biosynthesis of ether lipids and free radical detoxification. The biogenesis of peroxisomes starts with the early peroxins PEX3, PEX16 and PEX19 and proceeds via several steps. The import of membrane proteins into peroxisomes needs PEX19 for recognition, targeting and insertion via docking at PEX3. Matrix proteins in the cytosol are recognized by peroxisomal targeting signals (PTS) and transported to the docking complex at the peroxisomal membrane. Peroxisomes' deficiencies lead to severe and often fatal inherited peroxisomal disorders (PD). PDs are usually classified in two groups. The first group is disorders of peroxisome biogenesis which include Zellweger syndrome, and the second group is single peroxisomal enzyme deficiencies.
